One subsystem of Path2Models BMID000000140910, a genome-scale metabolic model of Physcomitrella patens subsp. patens: 10 reactions and 25 genes.
The model assigns no subsystems; reactions are grouped by the KEGG pathway of their KEGG reaction, so a group may be only a fragment of its pathway. Arrows are two-way because the pipeline did not curate directions.

1. 1-Alkyl-2-acetyl-sn-glycero-3-phosphocholine acetohydrolase, EC 3.1.1.47
   H(+) + 1-alkyl-sn-glycero-3-phosphocholine + acetate <-> 1-alkyl-2-acetyl-sn-glycero-3-phosphocholine + H2O  (intracellular)
   Genes: PHYPADRAFT_159601 or PHYPADRAFT_108531 or PHYPADRAFT_163873 or PHYPADRAFT_173988 or PHYPADRAFT_201778 or PHYPADRAFT_213782 or PHYPADRAFT_43926 or PHYPADRAFT_57325
   KEGG R04452

2. Acetyl-CoA:1-alkyl-sn-glycero-3-phosphocholine 2-O-acetyltransferase, EC 2.3.1.67
   1-alkyl-sn-glycero-3-phosphocholine + acetyl-CoA(4-) <-> CoA + 1-alkyl-2-acetyl-sn-glycero-3-phosphocholine  (intracellular)
   Genes: PHYPADRAFT_108531 or PHYPADRAFT_163873 or PHYPADRAFT_173988 or PHYPADRAFT_201778 or PHYPADRAFT_213782 or PHYPADRAFT_43926 or PHYPADRAFT_57325 or PHYPADRAFT_159601
   KEGG R03437

3. Plasmanylcholine 2-acylhydrolase, EC 3.1.1.4
   1-alkyl-sn-glycero-3-phosphocholine + fatty acid anion <-> 2-acyl-1-alkyl-sn-glycero-3-phosphocholine + H2O  (intracellular)
   Genes: PHYPADRAFT_120017 or PHYPADRAFT_122940 or PHYPADRAFT_151684 or PHYPADRAFT_156678 or PHYPADRAFT_163873 or PHYPADRAFT_201778 or PHYPADRAFT_213782 or PHYPADRAFT_43926
   KEGG R07387

4. Acyl-CoA:1-alkyl-sn-glycero-3-phosphocholine O-acyltransferase, EC 2.3.1.23, 2.3.1.63
   1-alkyl-sn-glycero-3-phosphocholine + acyl-CoA <-> CoA + 2-acyl-1-alkyl-sn-glycero-3-phosphocholine  (intracellular)
   Genes: PHYPADRAFT_163873 or PHYPADRAFT_201778 or PHYPADRAFT_213782 or PHYPADRAFT_43926 or PHYPADRAFT_120017 or PHYPADRAFT_122940 or PHYPADRAFT_151684 or PHYPADRAFT_156678
   KEGG R03438

5. 1-Alkyl-2-acyl-sn-glycero-3-phosphate phosphohydrolase, EC 3.1.3.4
   H2O + 2-Acyl-1-alkyl-sn-glycero-3-phosphate <-> 2 H(+) + phosphate + 1-alkyl-2-acyl-sn-glycerol  (intracellular)
   Genes: PHYPADRAFT_162139 or PHYPADRAFT_64260
   KEGG R04162

6. Plasmenylethanolamine 2-acylhydrolase, EC 3.1.1.4
   1-(alk-1-enyl)-sn-glycero-3-phosphoethanolamine + fatty acid anion <-> 1-(alk-1-enyl)-2-acyl-sn-glycero-3-phosphoethanolamine + H2O  (intracellular)
   Genes: PHYPADRAFT_120017 or PHYPADRAFT_122940 or PHYPADRAFT_151684 or PHYPADRAFT_156678
   KEGG R07379

7. R07385, EC 3.1.4.4
   H(+) + 1-(alk-1-enyl)-2-acyl-sn-glycero-3-phosphoethanolamine + H2O <-> ethanolamine + 2-Acyl-1-(1-alkenyl)-sn-glycero-3-phosphate  (intracellular)
   Genes: PHYPADRAFT_101239 or PHYPADRAFT_105451 or PHYPADRAFT_163602 or PHYPADRAFT_187557 or PHYPADRAFT_187878 or PHYPADRAFT_88138
   KEGG R07385

8. Plasmenylethanolamine ethanolamine phosphohydrolase, EC 3.1.4.3
   H(+) + phosphoethanolamine + 1-O-(alk-1-enyl)-2-O-acylglycerol <-> 1-(alk-1-enyl)-2-acyl-sn-glycero-3-phosphoethanolamine + H2O  (intracellular)
   Genes: PHYPADRAFT_145030 or PHYPADRAFT_145448 or PHYPADRAFT_148715 or PHYPADRAFT_180895 or PHYPADRAFT_213806
   KEGG R07381

9. Acyl-CoA:1-alkenylglycerophosphoethanolamine O-acyltransferase, EC 2.3.1.121
   CoA + 1-(alk-1-enyl)-2-acyl-sn-glycero-3-phosphoethanolamine <-> acyl-CoA + 1-(alk-1-enyl)-sn-glycero-3-phosphoethanolamine  (intracellular)
   Genes: PHYPADRAFT_120017 or PHYPADRAFT_122940 or PHYPADRAFT_151684 or PHYPADRAFT_156678
   KEGG R04413

10. R07384, EC 2.7.8.1
   H(+) + 1-(alk-1-enyl)-2-acyl-sn-glycero-3-phosphoethanolamine + CMP <-> 1-O-(alk-1-enyl)-2-O-acylglycerol + CDP-ethanolamine(1-)  (intracellular)
   Genes: PHYPADRAFT_145030 or PHYPADRAFT_145448 or PHYPADRAFT_148715 or PHYPADRAFT_180895 or PHYPADRAFT_213806
   KEGG R07384

Subsystem: Ether lipid metabolism